A KEGG organism pathway
Organism: Bifidobacterium thermophilum (Prokaryotes > Bacteria > Actinomycetota > Bifidobacterium)
Derived from the reference map by orthology, which does not show that the pathway is active here.

## Reaction sequence 1 (genes listed for only part of it)
(1) D-Glyceraldehyde 3-phosphate + Pyruvate <=> 1-Deoxy-D-xylulose 5-phosphate. Pyruvate + D-Glyceraldehyde 3-phosphate <=> 1-Deoxy-D-xylulose 5-phosphate + CO2 (R05636, EC 2.2.1.7). Catalysed by 1-deoxy-D-xylulose-5-phosphate synthase: D805_1213.
(2) 1-Deoxy-D-xylulose 5-phosphate => 2-C-Methyl-D-erythritol 4-phosphate. 2-C-Methyl-D-erythritol 4-phosphate + NADP+ <=> 1-Deoxy-D-xylulose 5-phosphate + NADPH + H+ (R05688, EC 1.1.1.267). Catalysed by 1-deoxy-D-xylulose-5-phosphate reductoisomerase: D805_0544.
(3) 2-C-Methyl-D-erythritol 4-phosphate => 4-(Cytidine 5'-diphospho)-2-C-methyl-D-erythritol. 2-C-Methyl-D-erythritol 4-phosphate + CTP <=> 4-(Cytidine 5'-diphospho)-2-C-methyl-D-erythritol + Diphosphate (R05633, EC 2.7.7.60). Catalysed by 2-C-methyl-D-erythritol 4-phosphate cytidylyltransferase: D805_1502.
(4) 4-(Cytidine 5'-diphospho)-2-C-methyl-D-erythritol => 2-Phospho-4-(cytidine 5'-diphospho)-2-C-methyl-D-erythritol. 4-(Cytidine 5'-diphospho)-2-C-methyl-D-erythritol + ATP <=> 2-Phospho-4-(cytidine 5'-diphospho)-2-C-methyl-D-erythritol + ADP (R05634, EC 2.7.1.148). Catalysed by 4-diphosphocytidyl-2-C-methyl-D-erythritol kinase: D805_1831.
(5) 2-Phospho-4-(cytidine 5'-diphospho)-2-C-methyl-D-erythritol => 2-C-Methyl-D-erythritol 2,4-cyclodiphosphate. 2-Phospho-4-(cytidine 5'-diphospho)-2-C-methyl-D-erythritol <=> 2-C-Methyl-D-erythritol 2,4-cyclodiphosphate + CMP (R05637, EC 4.6.1.12). Catalysed by 2-C-methyl-D-erythritol 2,4-cyclodiphosphate synthase: ispF (D805_0871).
(6) 2-C-Methyl-D-erythritol 2,4-cyclodiphosphate => 1-Hydroxy-2-methyl-2-butenyl 4-diphosphate. 2-C-Methyl-D-erythritol 2,4-cyclodiphosphate + 2 Reduced ferredoxin <=> 1-Hydroxy-2-methyl-2-butenyl 4-diphosphate + H2O + 2 Oxidized ferredoxin (R08689, EC 1.17.7.1). Catalysed by (E)-4-hydroxy-3-methylbut-2-enyl-diphosphate synthase: ispG (D805_0545). Alternatively: 1-Hydroxy-2-methyl-2-butenyl 4-diphosphate + H2O + Oxidized flavodoxin <=> 2-C-Methyl-D-erythritol 2,4-cyclodiphosphate + Reduced flavodoxin (R10859, EC 1.17.7.3). Catalysed by (E)-4-hydroxy-3-methylbut-2-enyl-diphosphate synthase: ispG.
(7) 1-Hydroxy-2-methyl-2-butenyl 4-diphosphate => Isopentenyl diphosphate. 1-Hydroxy-2-methyl-2-butenyl 4-diphosphate + 2 Reduced ferredoxin + 2 H+ <=> Isopentenyl diphosphate + 2 Oxidized ferredoxin + H2O (R05884, EC 1.17.7.4). Catalysed by 4-hydroxy-3-methylbut-2-en-1-yl diphosphate reductase: ispH (D805_0667).
(8) Isopentenyl diphosphate <=> Dimethylallyl diphosphate. Reaction R01123. No gene is listed for this step.

## Reaction sequence 2
(1) Dimethylallyl diphosphate + Isopentenyl diphosphate => Geranyl diphosphate. Dimethylallyl diphosphate + Isopentenyl diphosphate <=> Diphosphate + Geranyl diphosphate (R01658, EC 2.5.1.1). Catalysed by geranylgeranyl diphosphate synthase, type I: D805_0735.
(2) Geranyl diphosphate + Isopentenyl diphosphate => trans,trans-Farnesyl diphosphate. Geranyl diphosphate + Isopentenyl diphosphate <=> Diphosphate + trans,trans-Farnesyl diphosphate (R02003, EC 2.5.1.10). Catalysed by geranylgeranyl diphosphate synthase, type I: D805_0735.
(3) trans,trans-Farnesyl diphosphate + Isopentenyl diphosphate => Geranylgeranyl diphosphate. trans,trans-Farnesyl diphosphate + Isopentenyl diphosphate <=> Diphosphate + Geranylgeranyl diphosphate (R02061, EC 2.5.1.29). Catalysed by geranylgeranyl diphosphate synthase, type I: D805_0735.

## Further reactions
* 1-Hydroxy-2-methyl-2-butenyl 4-diphosphate => Dimethylallyl diphosphate. Dimethylallyl diphosphate + 2 Oxidized ferredoxin + H2O <=> 1-Hydroxy-2-methyl-2-butenyl 4-diphosphate + 2 Reduced ferredoxin + 2 H+ (R08210, EC 1.17.7.4). Catalysed by 4-hydroxy-3-methylbut-2-en-1-yl diphosphate reductase: ispH.
* trans,trans-Farnesyl diphosphate => di-trans,poly-cis-Undecaprenyl diphosphate. trans,trans-Farnesyl diphosphate + 8 Isopentenyl diphosphate <=> di-trans,poly-cis-Undecaprenyl diphosphate + 8 Diphosphate (R06447, EC 2.5.1.31). Catalysed by undecaprenyl diphosphate synthase: D805_0549.

The pathway described above: Terpenoid backbone biosynthesis - Bifidobacterium thermophilum
KEGG pathway btp00900
Class: Metabolism > Metabolism of terpenoids and polyketides
